Organism: Pisum sativum
Source: MapMan bin assignment (PLAZA 5.0)

Genes assigned to this bin (1):
- Psat4g069440

MapMan bin: Redox homeostasis > enzymatic reactive oxygen scavenging > superoxide dismutase activities > copper chaperone (CCS)
Identifier: 10.2.1.4
Parent bin: Redox homeostasis > enzymatic reactive oxygen scavenging > superoxide dismutase activities
